A KEGG organism pathway
Organism: Micromonospora robiginosa (Prokaryotes > Bacteria > Actinomycetota > Micromonospora)
Projected from a reference pathway through KEGG orthologs, so not all of it need apply to this organism.

[Reactions]
- 1D-myo-Inositol 3-phosphate => myo-Inositol. 1D-myo-Inositol 3-phosphate + H2O <=> myo-Inositol + Orthophosphate (R01187, EC 3.1.3.25). Catalysed by myo-inositol-1(or 4)-monophosphatase: H1D33_12090, H1D33_14775, H1D33_22485, H1D33_23915.
- Inositol 1-phosphate => myo-Inositol. Inositol 1-phosphate + H2O <=> myo-Inositol + Orthophosphate (R01185, EC 3.1.3.25). Catalysed by myo-inositol-1(or 4)-monophosphatase: H1D33_12090, H1D33_14775, H1D33_22485, H1D33_23915.
- myo-Inositol <=> 2,4,6/3,5-Pentahydroxycyclohexanone. myo-Inositol + NAD+ <=> 2,4,6/3,5-Pentahydroxycyclohexanone + NADH + H+ (R01183, EC 1.1.1.18). Catalysed by myo-inositol 2-dehydrogenase / D-chiro-inositol 1-dehydrogenase: H1D33_23920.
- 3-Oxopropanoate => Acetyl-CoA. 3-Oxopropanoate + CoA + NAD+ <=> Acetyl-CoA + CO2 + NADH + H+ (R00705, EC 1.2.1.18, 1.2.1.27). Catalysed by malonate-semialdehyde dehydrogenase (acetylating) / methylmalonate-semialdehyde dehydrogenase: H1D33_26645.
- 3-Oxopropanoate => Acetyl-CoA. 3-Oxopropanoate + CoA + NADP+ <=> Acetyl-CoA + CO2 + NADPH + H+ (R00706, EC 1.2.1.18). Catalysed by malonate-semialdehyde dehydrogenase (acetylating) / methylmalonate-semialdehyde dehydrogenase: H1D33_26645.
- Glycerone phosphate => D-Glyceraldehyde 3-phosphate. D-Glyceraldehyde 3-phosphate <=> Glycerone phosphate (R01015, EC 5.3.1.1). Catalysed by triosephosphate isomerase (TIM): tpiA (H1D33_27190).
- 1D-myo-Inositol 3-phosphate => 1-Phosphatidyl-1D-myo-inositol 3-phosphate. 1D-myo-Inositol 3-phosphate + CDP-diacylglycerol <=> 1-Phosphatidyl-1D-myo-inositol 3-phosphate + CMP (R13328, EC 2.7.8.-). Catalysed by phosphatidylinositol phosphate synthase: H1D33_17330.
- myo-Inositol 4-phosphate => myo-Inositol. myo-Inositol 4-phosphate + H2O <=> myo-Inositol + Orthophosphate (R01186, EC 3.1.3.25). Catalysed by myo-inositol-1(or 4)-monophosphatase: H1D33_12090, H1D33_14775, H1D33_22485, H1D33_23915.
- D-Glucose 6-phosphate <=> 1D-myo-Inositol 3-phosphate (R07324, EC 5.5.1.4). Catalysed by myo-inositol-1-phosphate synthase: H1D33_06785, H1D33_23870, H1D33_29610.
- 1D-chiro-Inositol <=> 1-Keto-D-chiro-inositol. 1D-chiro-Inositol + NAD+ <=> 1-Keto-D-chiro-inositol + NADH + H+ (R09951, EC 1.1.1.369). Catalysed by myo-inositol 2-dehydrogenase / D-chiro-inositol 1-dehydrogenase: H1D33_23920.

Name of this pathway: Inositol phosphate metabolism - Micromonospora robiginosa
KEGG pathway mfeu00562
Class: Metabolism > Carbohydrate metabolism
